Organism: Streptomyces dangxiongensis. Proteins placed by automatic annotation (unreviewed entries).

Sub-pathway: 2-hydroxy-3-oxobutyl phosphate from D-ribulose 5-phosphate
Step 1 of 1: 3,4-dihydroxy-2-butanone-4-phosphate synthase (EC 4.1.99.12); GTP cyclohydrolase II (EC 3.5.4.25). Genes: ribBA (D9753_29660, A0A3G2JIX5)
  D-ribulose 5-phosphate = (2S)-2-hydroxy-3-oxobutyl phosphate + formate + H(+) [RHEA:18457]
  GTP + 4 H2O = 2,5-diamino-6-hydroxy-4-(5-phosphoribosylamino)-pyrimidine + formate + 2 phosphate + 3 H(+) [RHEA:23704]

Sub-pathway: 5-amino-6-(D-ribitylamino)uracil from GTP
Step 2 of 4: diaminohydroxyphosphoribosylaminopyrimidine deaminase (EC 3.5.4.26); 5-amino-6-(5-phosphoribosylamino)uracil reductase (EC 1.1.1.193). Genes: D9753_18755 (A0A3G2JE31)
  2,5-diamino-6-hydroxy-4-(5-phosphoribosylamino)-pyrimidine + H2O + H(+) = 5-amino-6-(5-phospho-D-ribosylamino)uracil + NH4(+) [RHEA:21868]
  5-amino-6-(5-phospho-D-ribitylamino)uracil + NADP(+) = 5-amino-6-(5-phospho-D-ribosylamino)uracil + NADPH + H(+) [RHEA:17845]

Sub-pathway: riboflavin from 2-hydroxy-3-oxobutyl phosphate and 5-amino-6-(D-ribitylamino)uracil
Step 1 of 2: 6,7-dimethyl-8-ribityllumazine synthase (EC 2.5.1.78). Genes: ribH (D9753_29665, A0A3G2JL89)
  (2S)-2-hydroxy-3-oxobutyl phosphate + 5-amino-6-(D-ribitylamino)uracil = 6,7-dimethyl-8-(1-D-ribityl)lumazine + phosphate + 2 H2O + H(+) [RHEA:26152]

Pathway: riboflavin biosynthesis (cofactor biosynthesis) in Streptomyces dangxiongensis.
